Folate polyglutamylation II

Organism: Oryza glumaepatula
Source: Plant Reactome R-OGU-1119484; GO: tetrahydrofolylpolyglutamate biosynthetic process (GO:0046901)

Inferred computationally, by protein orthology, from the curated rice pathway; names of forms and residue numbers follow that pathway's proteins.

Parent pathway: Cofactor biosyntheses

Steps in order:

Reaction 1: Folatepolyglutamate(n)
a folylpolyglutamate(n+1) -> L-Glu + a folylpolyglutamate(n)
Takes place in: cytosol
Catalyst: OGLUM05G24160, gamma-glutamyl-peptidase activity (EC 3.4.19.9)
Where:
  L-Glu = L-glutamate(1-)
Next: step 2

Reaction 2: a folylpolyglutamate(n)+L-glutamate+ATP->a folylpolyglutamate(n+1)+phosphate+ADP
a folylpolyglutamate(n) + L-Glu + ATP -> a folylpolyglutamate(n+1) + Pi + ADP
Takes place in: cytosol
Catalyst: Tetrahydrofolate synthase., tetrahydrofolylpolyglutamate synthase activity (EC 6.3.2.17)
Where:
  Tetrahydrofolate synthase. = any of OGLUM10G14780, OGLUM03G00870
Next: step 1

Members (3): OGLUM03G00870, OGLUM05G24160, OGLUM10G14780